A KEGG organism pathway
Organism: Vitreoscilla filiformis (Prokaryotes > Bacteria > Betaproteobacteria > Vitreoscilla)
The steps and any description are KEGG's general ones. This genome's genes are matched to them by orthology.

## Reactions
  L-Glutamate => L-Glutamyl 5-phosphate. ATP + L-Glutamate <=> ADP + L-Glutamyl 5-phosphate (R00239, EC 2.7.2.11). Catalysed by glutamate 5-kinase: VITFI_CDS3112.
  L-Glutamyl 5-phosphate => L-Glutamate 5-semialdehyde. L-Glutamate 5-semialdehyde + Orthophosphate + NADP+ <=> L-Glutamyl 5-phosphate + NADPH + H+ (R03313, EC 1.2.1.41). Catalysed by glutamate-5-semialdehyde dehydrogenase: VITFI_CDS0572.

This pathway is Carbapenem biosynthesis - Vitreoscilla filiformis.
KEGG pathway vff00332
Class: Metabolism > Biosynthesis of other secondary metabolites
